Redox homeostasis > ascorbate-based redox regulation > ascorbate metabolism > L-galactose biosynthesis pathway > GDP-L-galactose phosphorylase (VTC2/5)
Capsicum annuum, MapMan bin assignment (PLAZA 5.0)

Identifier: 10.5.6.1.5
Parent bin: Redox homeostasis > ascorbate-based redox regulation > ascorbate metabolism > L-galactose biosynthesis pathway

Genes assigned to this bin (2):
- CAN.G1061.41
- CAN.G65.175
